A KEGG organism pathway
Organism: Paenibacillus swuensis (Prokaryotes > Bacteria > Bacilli > Paenibacillus)
Genes are placed on KEGG's reference pathway by orthology. The organism may not use every step.
Only part of this genome's gene assignments is listed here.

Reactions:
- L-Methionine => S-Adenosyl-L-methionine. Orthophosphate + Diphosphate + S-Adenosyl-L-methionine <=> ATP + L-Methionine + H2O (R00177, EC 2.5.1.6). Catalysed by S-adenosylmethionine synthetase: SY83_10925.
- 3-Dehydroshikimate => 3,5-Dehydroshikimate. 3-Dehydroshikimate + NADP+ <=> 3,5-Dehydroshikimate + NADPH + H+ (R12885, EC 1.1.1.25). Catalysed by shikimate dehydrogenase: SY83_14420.

This pathway is Biosynthesis of various plant secondary metabolites - Paenibacillus swuensis.
KEGG pathway pswu00999
Class: Metabolism > Biosynthesis of other secondary metabolites
